# Chromatin organisation > post-translational histone modification > histone lysine methylation > class-I histone methyltransferase activities > PRC2 histone methylation complex > associated protein factors > histone H3 methylation reader (PWO)

Organism: Calamus simplicifolius
Source: MapMan bin assignment (PLAZA 5.0)

Genes assigned to this bin (4):
CALSI_Maker00002778, CALSI_Maker00023862, CALSI_Maker00032399, CALSI_Maker00039459

Identifier: 12.3.3.2.1.2.6
Parent bin: Chromatin organisation > post-translational histone modification > histone lysine methylation > class-I histone methyltransferase activities > PRC2 histone methylation complex > associated protein factors
